Organism: Actinidia chinensis
Source: MapMan bin assignment (PLAZA 5.0)

Genes assigned to this bin (1):
- Actinidia05713

MapMan bin: Protein modification > glycosylation > N-linked glycosylation > dolichol-phosphate-linked oligosaccharide precursor assembly > ALG13-ALG14 UDP-N-acetylglucosamine transferase heterodimer > catalytic component ALG13
Identifier: 18.1.1.4.2.1
Parent bin: Protein modification > glycosylation > N-linked glycosylation > dolichol-phosphate-linked oligosaccharide precursor assembly > ALG13-ALG14 UDP-N-acetylglucosamine transferase heterodimer
